A KEGG organism pathway
Organism: Thiosulfatimonas sediminis (Prokaryotes > Bacteria > other Gammaproteobacteria > Thiosulfatimonas)
Genes are placed on KEGG's reference pathway by orthology. The organism may not use every step.

[Reactions]
- UDP-N-acetyl-alpha-D-glucosamine => UDP-N-acetyl-3-(1-carboxyvinyl)-D-glucosamine. Phosphoenolpyruvate + UDP-N-acetyl-alpha-D-glucosamine <=> UDP-N-acetyl-3-(1-carboxyvinyl)-D-glucosamine + Orthophosphate (R00660, EC 2.5.1.7). Catalysed by UDP-N-acetylglucosamine 1-carboxyvinyltransferase: murA (THMIRHAS_06810).
- UDP-N-acetyl-3-(1-carboxyvinyl)-D-glucosamine => UDP-N-acetylmuramate. UDP-N-acetylmuramate + NAD+ <=> UDP-N-acetyl-3-(1-carboxyvinyl)-D-glucosamine + NADH + H+ (R03191, EC 1.3.1.98). Catalysed by UDP-N-acetylmuramate dehydrogenase: murB (THMIRHAS_12130).
- UDP-N-acetylmuramate => UDP-N-acetylmuramoyl-L-alanine. ATP + UDP-N-acetylmuramate + L-Alanine <=> ADP + Orthophosphate + UDP-N-acetylmuramoyl-L-alanine (R03193, EC 6.3.2.8). Catalysed by UDP-N-acetylmuramate--alanine ligase: murC (THMIRHAS_19010).
- UDP-N-acetylmuramoyl-L-alanine => UDP-N-acetylmuramoyl-L-alanyl-D-glutamate. ATP + UDP-N-acetylmuramoyl-L-alanine + D-Glutamate <=> ADP + Orthophosphate + UDP-N-acetylmuramoyl-L-alanyl-D-glutamate (R02783, EC 6.3.2.9). Catalysed by UDP-N-acetylmuramoylalanine--D-glutamate ligase: murD (THMIRHAS_19270).
- UDP-N-acetylmuramoyl-L-alanyl-gamma-D-glutamyl-L-lysine + D-Alanyl-D-alanine => UDPMurNAc(oyl-L-Ala-D-gamma-Glu-L-Lys-D-Ala-D-Ala). ATP + UDP-N-acetylmuramoyl-L-alanyl-gamma-D-glutamyl-L-lysine + D-Alanyl-D-alanine <=> ADP + Orthophosphate + UDPMurNAc(oyl-L-Ala-D-gamma-Glu-L-Lys-D-Ala-D-Ala) (R04573, EC 6.3.2.10). Catalysed by UDP-N-acetylmuramoyl-tripeptide--D-alanyl-D-alanine ligase: murF (THMIRHAS_19290).
- UDPMurNAc(oyl-L-Ala-D-gamma-Glu-L-Lys-D-Ala-D-Ala) + di-trans,poly-cis-Undecaprenyl phosphate => MurAc(oyl-L-Ala-D-gamma-Glu-L-Lys-D-Ala-D-Ala)-diphospho-undecaprenol. UDPMurNAc(oyl-L-Ala-D-gamma-Glu-L-Lys-D-Ala-D-Ala) + di-trans,poly-cis-Undecaprenyl phosphate <=> UMP + MurAc(oyl-L-Ala-D-gamma-Glu-L-Lys-D-Ala-D-Ala)-diphospho-undecaprenol (R05629, EC 2.7.8.13). Catalysed by phospho-N-acetylmuramoyl-pentapeptide-transferase: mraY (THMIRHAS_19280).
- MurAc(oyl-L-Ala-D-gamma-Glu-L-Lys-D-Ala-D-Ala)-diphospho-undecaprenol => Undecaprenyl-diphospho-N-acetylmuramoyl-(N-acetylglucosamine)-L-alanyl-gamma-D-glutamyl-L-lysyl-D-alanyl-D-alanine. MurAc(oyl-L-Ala-D-gamma-Glu-L-Lys-D-Ala-D-Ala)-diphospho-undecaprenol + UDP-N-acetyl-alpha-D-glucosamine <=> Undecaprenyl-diphospho-N-acetylmuramoyl-(N-acetylglucosamine)-L-alanyl-gamma-D-glutamyl-L-lysyl-D-alanyl-D-alanine + UDP (R05662, EC 2.4.1.227). Catalysed by UDP-N-acetylglucosamine--N-acetylmuramyl-(pentapeptide) pyrophosphoryl-undecaprenol N-acetylglucosamine transferase: murG (THMIRHAS_19250).
- UDP-N-acetylmuramoyl-L-alanyl-D-glutamate => UDP-N-acetylmuramoyl-L-alanyl-gamma-D-glutamyl-meso-2,6-diaminopimelate. ATP + UDP-N-acetylmuramoyl-L-alanyl-D-glutamate + meso-2,6-Diaminoheptanedioate <=> ADP + Orthophosphate + UDP-N-acetylmuramoyl-L-alanyl-gamma-D-glutamyl-meso-2,6-diaminopimelate (R02788, EC 6.3.2.13). Catalysed by UDP-N-acetylmuramoyl-L-alanyl-D-glutamate--2,6-diaminopimelate ligase: murE (THMIRHAS_19300).
- UDP-N-acetylmuramoyl-L-alanyl-gamma-D-glutamyl-meso-2,6-diaminopimelate + D-Alanyl-D-alanine => UDP-N-acetylmuramoyl-L-alanyl-D-glutamyl-6-carboxy-L-lysyl-D-alanyl-D-alanine. ATP + UDP-N-acetylmuramoyl-L-alanyl-gamma-D-glutamyl-meso-2,6-diaminopimelate + D-Alanyl-D-alanine <=> ADP + Orthophosphate + UDP-N-acetylmuramoyl-L-alanyl-D-glutamyl-6-carboxy-L-lysyl-D-alanyl-D-alanine (R04617, EC 6.3.2.10). Catalysed by UDP-N-acetylmuramoyl-tripeptide--D-alanyl-D-alanine ligase: murF.
- UDP-N-acetylmuramoyl-L-alanyl-D-glutamyl-6-carboxy-L-lysyl-D-alanyl-D-alanine + di-trans,poly-cis-Undecaprenyl phosphate => Undecaprenyl-diphospho-N-acetylmuramoyl-L-alanyl-D-glutamyl-meso-2,6-diaminopimeloyl-D-alanyl-D-alanine. UDP-N-acetylmuramoyl-L-alanyl-D-glutamyl-6-carboxy-L-lysyl-D-alanyl-D-alanine + di-trans,poly-cis-Undecaprenyl phosphate <=> UMP + Undecaprenyl-diphospho-N-acetylmuramoyl-L-alanyl-D-glutamyl-meso-2,6-diaminopimeloyl-D-alanyl-D-alanine (R05630, EC 2.7.8.13). Catalysed by phospho-N-acetylmuramoyl-pentapeptide-transferase: mraY.
- Undecaprenyl-diphospho-N-acetylmuramoyl-L-alanyl-D-glutamyl-meso-2,6-diaminopimeloyl-D-alanyl-D-alanine => Undecaprenyl-diphospho-N-acetylmuramoyl-(N-acetylglucosamine)-L-alanyl-D-glutamyl-meso-2,6-diaminopimeloyl-D-alanyl-D-alanine. Undecaprenyl-diphospho-N-acetylmuramoyl-L-alanyl-D-glutamyl-meso-2,6-diaminopimeloyl-D-alanyl-D-alanine + UDP-N-acetyl-alpha-D-glucosamine <=> Undecaprenyl-diphospho-N-acetylmuramoyl-(N-acetylglucosamine)-L-alanyl-D-glutamyl-meso-2,6-diaminopimeloyl-D-alanyl-D-alanine + UDP (R05032, EC 2.4.1.227). Catalysed by UDP-N-acetylglucosamine--N-acetylmuramyl-(pentapeptide) pyrophosphoryl-undecaprenol N-acetylglucosamine transferase: murG.
- UDP-N-acetyl-3-(1-carboxyvinyl)-D-glucosamine => UDP-N-acetylmuramate. UDP-N-acetylmuramate + NADP+ <=> UDP-N-acetyl-3-(1-carboxyvinyl)-D-glucosamine + NADPH + H+ (R03192, EC 1.3.1.98). Catalysed by UDP-N-acetylmuramate dehydrogenase: murB.
- D-Alanine <=> D-Alanyl-D-alanine. ATP + 2 D-Alanine <=> ADP + Orthophosphate + D-Alanyl-D-alanine (R01150, EC 6.3.2.4). Catalysed by D-alanine-D-alanine ligase: ddlB (THMIRHAS_19000).
- trans,trans-Farnesyl diphosphate => di-trans,poly-cis-Undecaprenyl diphosphate. trans,trans-Farnesyl diphosphate + 8 Isopentenyl diphosphate <=> di-trans,poly-cis-Undecaprenyl diphosphate + 8 Diphosphate (R06447, EC 2.5.1.31). Catalysed by undecaprenyl diphosphate synthase: uppS (THMIRHAS_12690).
- di-trans,poly-cis-Undecaprenyl diphosphate => di-trans,poly-cis-Undecaprenyl phosphate. di-trans,poly-cis-Undecaprenyl diphosphate + H2O <=> di-trans,poly-cis-Undecaprenyl phosphate + Orthophosphate (R05627, EC 3.6.1.27). Catalysed by undecaprenyl-diphosphatase: uppP1 (THMIRHAS_21180).

[Other genes on the map]
- THMIRHAS_23770: penicillin-binding protein [K05366; EC 2.4.99.28, 3.4.16.4]
- ftsW (THMIRHAS_19260): putative lipid II flippase FtsW [K03588; EC 2.4.99.28]
- THMIRHAS_07620: cell wall shape-determining protein [K05837; EC 2.4.99.28]
- pbpA (THMIRHAS_07630): penicillin-binding protein 2 [K05515; EC 3.4.16.4]
- THMIRHAS_19310: hypothetical protein [K03587; EC 3.4.16.4]
- dacC (THMIRHAS_07610): D-Ala-D-Ala carboxypeptidase [K07258; EC 3.4.16.4]
- THMIRHAS_19370: hypothetical protein [K07259; EC 3.4.16.4, 3.4.21.-]

Name of this pathway: Peptidoglycan biosynthesis - Thiosulfatimonas sediminis
KEGG pathway tse00550
Class: Metabolism > Glycan biosynthesis and metabolism
